Glycine biosynthesis in Pseudomonas syringae

Class: Amino-acid biosynthesis. Proteins placed by automatic annotation (unreviewed entries).

Sub-pathway: glycine from L-serine
Step 1 of 1: glycine hydroxymethyltransferase (EC 2.1.2.1). Genes: glyA (IV01_10870, A0A085VK78), glyA (IV01_07605, A0A085VMQ1)
  (6R)-5,10-methylene-5,6,7,8-tetrahydrofolate + glycine + H2O = (6S)-5,6,7,8-tetrahydrofolate + L-serine [RHEA:15481]
